Target: D3ZA11
Organism: Rattus norvegicus (translated from human by orthology)
Evidence: text mining, prediction, high-throughput screens or automatic expansion of pathway diagrams; not curated as such by hand
Identifier: D3ZA11

Text-mined or predicted regulation:
1. Transcription factors without a cited paper, each regulates transcription of D3ZA11: Egr1, Esr1, Foxa1, Gata3, Hnf4a, Tfap2c [PAZAR, DoRothEA confidence D]